Glutathione metabolism - Corynebacterium macginleyi
KEGG pathway cmf00480
Organism: Corynebacterium macginleyi (Prokaryotes > Bacteria > Actinomycetota > Corynebacterium)
Projected from a reference pathway through KEGG orthologs, so not all of it need apply to this organism.
Class: Metabolism > Metabolism of other amino acids

[Reactions]
L-Glutamate => gamma-L-Glutamyl-L-cysteine. ATP + L-Glutamate + L-Cysteine <=> ADP + Orthophosphate + gamma-L-Glutamyl-L-cysteine (R00894, EC 6.3.2.2). Catalysed by glutamate---cysteine ligase / carboxylate-amine ligase: GWO64_010665.
5-Oxoproline => L-Glutamate. ATP + 5-Oxoproline + 2 H2O <=> ADP + Orthophosphate + L-Glutamate (R00251, EC 3.5.2.9). Catalysed by 5-oxoprolinase (ATP-hydrolysing) subunit A: GWO64_009255.
Cys-Gly => Glycine + L-Cysteine. Cys-Gly + H2O <=> L-Cysteine + Glycine (R00899, EC 3.4.11.1, 3.4.11.2). Catalysed by leucyl aminopeptidase: GWO64_004065; aminopeptidase N: pepN (GWO64_003175), pepN (GWO64_011940).
R-S-Cysteinylglycine => S-Substituted L-cysteine + Glycine. R-S-Cysteinylglycine + H2O <=> S-Substituted L-cysteine + Glycine (R04951, EC 3.4.11.1, 3.4.11.2). Catalysed by leucyl aminopeptidase: GWO64_004065; aminopeptidase N: pepN.
NADP+ => NADPH. Isocitrate + NADP+ <=> 2-Oxoglutarate + CO2 + NADPH + H+ (R00267, EC 1.1.1.42). Catalysed by isocitrate dehydrogenase: GWO64_009875.
NADP+ => NADPH. 6-Phospho-D-gluconate + NADP+ <=> D-Ribulose 5-phosphate + CO2 + NADPH + H+ (R01528, EC 1.1.1.44). Catalysed by 6-phosphogluconate dehydrogenase: gndA (GWO64_006315).
NADP+ => NADPH. beta-D-Glucose 6-phosphate + NADP+ <=> D-Glucono-1,5-lactone 6-phosphate + NADPH + H+ (R02736, EC 1.1.1.363, 1.1.1.49). Catalysed by glucose-6-phosphate 1-dehydrogenase: GWO64_005880.
